coniferin metabolism

Organism: Cajanus Cajan
Source: PigeonpeaCyc enzyme list, placed on PMN pathways by enzyme name (computationally predicted pathway/genome database)

Identifier: PWY-116
Pathway class: Lignin Biosynthesis; Phenylpropanoid Derivative Degradation
Evidence in the reference record: experimental
References: PMID 11042211, 10973093, 5593877, 4731963, 11430981, 15907484, 11960740, 14503002, 10430877, 14709025, 15986215, 7765617, 7724669, 10412914, 27355, 10853, 6210530, 15144378

Summary (from the reference record of this pathway):
General background: Glucosyltransferases as one subclass of glycosyltransferases are involved in the glucosylation of a broad variety of secondary plant metabolites, amongst them monolignols involved in the metabolic sequence of lignin biosynthesis. Modifying enzymes such as the multigene family of glucosyltransferases contribute to the plasticity of metabolism where corresponding products are either involved in a particular biosynthetic route or may act as gateways into different metabolic pathways [PMID 11042211] [PMID 10973093]. The presence and significance to lignification of glucosylated cinnamyl alcohols in the cambium of woody plants were emphasized several decades ago by Freudenberg [PMID 5593877]. Although glucosyltransferases in general may cover a broad substrate spectrum it has been demonstrated that certain glucosyltransferases exhibit a rather strict specificity towards their substrates [PMID 4731963] [PMID 11430981] [PMID 15907484]. Extensive research has revised the view about how the metabolic sequence for lignin formation proceeds in plants. It appears that the interconversion of lignin precursors may occur at varied points along the lignification pathway, along a preferred metabolic route, but most probably not at the phenylpropanoid acid stage [PMID 11960740] [PMID 14503002]. Furthermore, the ratio of guaiacyl to syringyl units can be modified at the level of CoA esters, cinnamyl aldehydes [PMID 10430877], cinnamyl alcohols [PMID 14709025] and monolignol glucosides. However, it is still a matter of debate whether and to what extent monomeric alcohol and aldehyde glucosides are involved in the in vivo lignin biosynthesis [PMID 11430981] [PMID 15986215] and more research is needed to address this issue. The CAGT activity obtained from seasonal harvests of cambium and developing xylem appeared synchronously with resumption of cambial cell-division activity and is, as its product coniferin, completely undetectable in dormant tissues. This link between cambial and enzymatic activity still remains to be demonstrated for the enzymatic counterpart of this pathway, the coniferin specific β-glucosidase [PMID 7765617] [PMID 7724669] [PMID 10412914] which liberates the aglycones and makes them available for the final assembly of lignin. The turnover of coniferin in pine seedlings has been measured with a half life in the order of 60 to 120 hr, but a quantitative correlation between coniferin turnover and lignification could not be established [PMID 27355]. Coniferin accumulation appears to be under hormonal control. The metabolization of exogenous coniferin in dependence on hormone supplements has been demonstrated in cell cultures of Pinus strobus cambium. A combination of auxin-cytokinin in the media quickly abolished exogenous applied coniferin whereas the control experiment (auxin and cytokinin alone) had no such effect. It was discussed that a defined ratio of auxin to cytokinin promotes coniferin hydrolysis as demonstrated in various plant tissues and that the varying ratio of this plant hormones throughout the cambial region may be the regulative principle for the observed spatial and temporal phenomenon of accumulation or disappearance of coniferin. Proof for the significance of exogenous and endogenous signals on the biosynthesis of phenylpropanoids and their derivatives is also the recently published accumulation of coniferin and syringin upon light induction in roots of Arabidopsis thaliana [PMID 15144378]. The reported coniferin accumulation is the result of a high-irradiance response (HIR) demonstrating the involvement of primary photoreceptors such as phytochrome and cryptochrome. About the pathway: The most prominent monolignol glucoside accumulating in a variety of plants is the 4-O-β-D-glucopyranoside of trans-coniferyl alcohol, i.e. coniferin. The enzyme catalyzing the formation of coniferin has been purified from different plant sources [PMID 10853] and appears to be most active in developing xylem of gymnosperms [PMID 6210530] [PMID 11430981]. The UDPG:coniferyl alcohol glucosyltransferase (CAGT) also glucosylates sinapyl alcohol with high efficiency in pine cambium and cell cultures of Forsythia and Rosa spec. [PMID 10853]. In addition, coniferyl and sinapyl aldehydes have been converted with comparable catalytic efficiency [PMID 6210530] [PMID 11430981] [PMID 10853] (monolignol glucosides biosynthesis). The coniferin specific β-glucosidase (and isomers thereof) was isolated from the differentiating xylem of pines and characterized with regard to biochemical and molecular features [PMID 7765617] [PMID 7724669] [PMID 10412914]. The β-glucosidase specifically acts on coniferin and syringin and has been shown to be exclusively localized to the differentiating xylem [PMID 7724669] supporting a potential role of the enzyme in the lignification process. The in vitro finding that coniferylaldehyde glucoside can be enzymatically derive from coniferin and that the aldehyde glucoside can be deglucosylated to yield coniferylaldehyde suggest an alternative pathway for coniferin to enter the monolignol biosynthetic route [PMID 15986215].

Reactions in order:
1. UDP-α-D-glucose + coniferyl alcohol => H+ + coniferin + UDP (EC 2.4.1.111; 2.4.1.111-RXN)
   enzyme: coniferyl alcohol glucosyltransferase, encoded by CAJAN_31060.1, CAJAN_31061.1, CAJAN_31062.1, CAJAN_04352.1, CAJAN_04353.1
   follows step 2
2. H2O + coniferin => coniferyl alcohol + D-glucopyranose (EC 3.2.1.126; CONIFERIN-BETA-GLUCOSIDASE-RXN)
   enzyme: coniferin beta-glucosidase, encoded by CAJAN_43501.1, CAJAN_03479.1

Genes (7): CAJAN_31060.1, CAJAN_31061.1, CAJAN_31062.1, CAJAN_04352.1, CAJAN_04353.1, CAJAN_43501.1, CAJAN_03479.1
